Organism: Elusimicrobiota bacterium, genome GCA_023213235.1 (Other_Bacteria); 4 of 8 orthologous groups of one pathway present.

- UbiE, Ubiquinone/menaquinone biosynthesis C-methylase UbiE/MenG (COG2226): M0D55_01885 (UPT74515.1, 177 aa), M0D55_04370 (UPT74953.1, 240 aa), M0D55_06995 (UPT75430.1, 226 aa), M0D55_17455 (UPT73623.1, 271 aa), M0D55_17850 (UPT73690.1, 254 aa), M0D55_17965 (UPT73713.1, 237 aa)
- BioF, 7-keto-8-aminopelargonate synthetase (COG0156; EC 2.3.1.47): M0D55_05090 (UPT75090.1, 399 aa)
  6-carboxyhexanoyl-[ACP] + L-alanine + H(+) = (8S)-8-amino-7-oxononanoate + holo-[ACP] + CO2
- BioA, Adenosylmethionine-8-amino-7-oxononanoate aminotransferase (COG0161; EC 2.6.1.62): M0D55_08490 (UPT75693.1, 446 aa)
  (8S)-8-amino-7-oxononanoate + S-adenosyl-L-methionine = S-adenosyl-4-methylsulfanyl-2-oxobutanoate + (7R,8S)-7,8-diammoniononanoate
- BirA2, Biotin-protein ligase (COG0340; EC 6.3.4.15): M0D55_14555 (UPT73105.1, 178 aa)
  biotin + L-lysyl-[protein] + ATP = N(6)-biotinyl-L-lysyl-[protein] + AMP + diphosphate + H(+)
Not found in this genome: CypX (COG2124), BioW (COG1424), BioD (COG0132), BioB (COG0502)

Pathway or system: Biotin biosynthesis.
